Glycerol degradation via glycerol kinase pathway in Sparus aurata

Class: Polyol metabolism. Proteins placed by automatic annotation (unreviewed entries).

Sub-pathway: sn-glycerol 3-phosphate from glycerol
Step 1 of 1: glycerol kinase (EC 2.7.1.30). Genes: LOC115588215 (A0A671WWM7)
  glycerol + ATP = sn-glycerol 3-phosphate + ADP + H(+) [RHEA:21644]

Not placed at a step:
Other members. Genes: gk (A0A671V490), LOC115588215 (A0A671WWV5), atp1b3a (A0A671XF22)
